Organism: Bradyrhizobium icense. Proteins placed by automatic annotation (unreviewed entries).

Member: mannonate dehydratase (EC 4.2.1.8). Genes: uxuA (LMTR13_29900, A0A1B1UT83)
  D-mannonate = 2-dehydro-3-deoxy-D-gluconate + H2O [RHEA:20097]

Pathway: pentose and glucuronate interconversion (carbohydrate metabolism) in Bradyrhizobium icense.
